Lus10041435.g targets
Linum usitatissimum, PlantRegMap

Targets with a motif in a conserved element (30):
Lus10001148.g, Lus10002548.g, Lus10002717.g, Lus10003304.g, Lus10004059.g, Lus10006813.g, Lus10008266.g, Lus10008764.g, Lus10009011.g, Lus10009090.g, Lus10009360.g, Lus10009728.g, Lus10012722.g, Lus10013065.g, Lus10019929.g, Lus10020605.g, Lus10022157.g, Lus10022259.g, Lus10022838.g, Lus10023152.g, Lus10026405.g, Lus10026499.g, Lus10026802.g, Lus10029391.g, Lus10031942.g,
Lus10033234.g, Lus10033574.g, Lus10034052.g, Lus10036411.g, Lus10039920.g
